EMBL GEMs Thaumasiovibrio subtropicus C4V358: Glycine, serine, alanine, and threonine metabolism
Organism: Thaumasiovibrio subtropicus C4V358
3 reactions and 2 genes.
The model file names no subsystems; reactions are grouped by the subsystem or pathway that their identifiers have in BiGG, VMH, KEGG or MetaCyc, so a group may be only a fragment of its pathway.

1. Glycine C acetyltransferase  irreversible, EC 2.3.1.37
   L-2-Amino-3-oxobutanoate + Coenzyme A -> Acetyl-CoA + Glycine  (cytosol)
   Genes: WP_087023420.1

2. L-allo-Threonine Aldolase, EC 4.1.2.5
   L-Allo-threonine -> Acetaldehyde + Glycine  (cytosol)
   Genes: WP_087024353.1

3. Threonine aldolase, EC 4.1.2.5
   L-Threonine -> Acetaldehyde + Glycine  (cytosol)
   Genes: WP_087024353.1

Genes: WP_087023420.1, WP_087024353.1